IMP biosynthesis via de novo pathway in Mycobacterium nonchromogenicum

Class: Purine metabolism. Proteins placed by automatic annotation (unreviewed entries).

Sub-pathway: IMP from 5-formamido-1-(5-phospho-D-ribosyl)imidazole-4-carboxamide
Step 1 of 1: IMP cyclohydrolase (EC 3.5.4.10); phosphoribosylaminoimidazolecarboxamide formyltransferase (EC 2.1.2.3). Genes: purH (AWC18_02825, A0A1X1ZMS5)
  IMP + H2O = 5-formamido-1-(5-phospho-D-ribosyl)imidazole-4-carboxamide [RHEA:18445]
  (6R)-10-formyltetrahydrofolate + 5-amino-1-(5-phospho-beta-D-ribosyl)imidazole-4-carboxamide = 5-formamido-1-(5-phospho-D-ribosyl)imidazole-4-carboxamide + (6S)-5,6,7,8-tetrahydrofolate [RHEA:22192]

Sub-pathway: N(1)-(5-phospho-D-ribosyl)glycinamide from 5-phospho-alpha-D-ribose 1-diphosphate
Step 1 of 2: amidophosphoribosyltransferase (EC 2.4.2.14). Genes: purF (AWC18_09000, A0A1X1ZDS0)
  5-phospho-beta-D-ribosylamine + L-glutamate + diphosphate = 5-phospho-alpha-D-ribose 1-diphosphate + L-glutamine + H2O [RHEA:14905]
Step 2 of 2: phosphoribosylamine--glycine ligase (EC 6.3.4.13). Genes: purD (AWC18_08840, A0A1X1ZDN5)
  5-phospho-beta-D-ribosylamine + glycine + ATP = N(1)-(5-phospho-beta-D-ribosyl)glycinamide + ADP + phosphate + H(+) [RHEA:17453]

Sub-pathway: N(2)-formyl-N(1)-(5-phospho-D-ribosyl)glycinamide from N(1)-(5-phospho-D-ribosyl)glycinamide (10-formyl THF route)
Step 1 of 1: phosphoribosylglycinamide formyltransferase 1 (EC 2.1.2.2). Genes: purN (AWC18_02820, A0A1X1ZN39)
  N(1)-(5-phospho-beta-D-ribosyl)glycinamide + (6R)-10-formyltetrahydrofolate = N(2)-formyl-N(1)-(5-phospho-beta-D-ribosyl)glycinamide + (6S)-5,6,7,8-tetrahydrofolate + H(+) [RHEA:15053]

Sub-pathway: 5-amino-1-(5-phospho-D-ribosyl)imidazole from N(2)-formyl-N(1)-(5-phospho-D-ribosyl)glycinamide
Step 1 of 2: phosphoribosylformylglycinamidine synthase (EC 6.3.5.3). Genes: purS (AWC18_08925, A0A1X1ZDU5), purL (AWC18_08980, A0A1X1ZDV4)
  N(2)-formyl-N(1)-(5-phospho-beta-D-ribosyl)glycinamide + L-glutamine + ATP + H2O = 2-formamido-N(1)-(5-O-phospho-beta-D-ribosyl)acetamidine + L-glutamate + ADP + phosphate + H(+) [RHEA:17129]
Step 1 of 2: phosphoribosylformylglycinamidine synthase (EC 6.3.5.3); glutaminase (EC 3.5.1.2). Genes: purQ (AWC18_08930, A0A1X1ZE53)
  N(2)-formyl-N(1)-(5-phospho-beta-D-ribosyl)glycinamide + L-glutamine + ATP + H2O = 2-formamido-N(1)-(5-O-phospho-beta-D-ribosyl)acetamidine + L-glutamate + ADP + phosphate + H(+) [RHEA:17129]
  L-glutamine + H2O = L-glutamate + NH4(+) [RHEA:15889]
Step 2 of 2: phosphoribosylformylglycinamidine cyclo-ligase (EC 6.3.3.1). Genes: purM (AWC18_09075, A0A1X1ZE39)
  2-formamido-N(1)-(5-O-phospho-beta-D-ribosyl)acetamidine + ATP = 5-amino-1-(5-phospho-beta-D-ribosyl)imidazole + ADP + phosphate + H(+) [RHEA:23032]

Sub-pathway: 5-amino-1-(5-phospho-D-ribosyl)imidazole-4-carboxylate from 5-amino-1-(5-phospho-D-ribosyl)imidazole (N5-CAIR route)
Step 1 of 2: 5-(carboxyamino)imidazole ribonucleotide synthase (EC 6.3.4.18). Genes: purK (AWC18_04320, A0A1X1ZJ61)
  5-amino-1-(5-phospho-beta-D-ribosyl)imidazole + hydrogencarbonate + ATP = 5-carboxyamino-1-(5-phospho-D-ribosyl)imidazole + ADP + phosphate + 2 H(+) [RHEA:19317]
Step 2 of 2: 5-(carboxyamino)imidazole ribonucleotide mutase (EC 5.4.99.18). Genes: purE (AWC18_04325, A0A1X1ZJA2)
  5-carboxyamino-1-(5-phospho-D-ribosyl)imidazole + H(+) = 5-amino-1-(5-phospho-D-ribosyl)imidazole-4-carboxylate [RHEA:13193]

Sub-pathway: 5-amino-1-(5-phospho-D-ribosyl)imidazole-4-carboxamide from 5-amino-1-(5-phospho-D-ribosyl)imidazole-4-carboxylate
Step 1 of 2: phosphoribosylaminoimidazolesuccinocarboxamide synthase (EC 6.3.2.6). Genes: purC (AWC18_08895, A0A1X1ZDP8)
  5-amino-1-(5-phospho-D-ribosyl)imidazole-4-carboxylate + L-aspartate + ATP = (2S)-2-[5-amino-1-(5-phospho-beta-D-ribosyl)imidazole-4-carboxamido]succinate + ADP + phosphate + 2 H(+) [RHEA:22628]
Step 2 of 2: adenylosuccinate lyase (EC 4.3.2.2). Genes: AWC18_08875 (A0A1X1ZDS8)
  N(6)-(1,2-dicarboxyethyl)-AMP = fumarate + AMP [RHEA:16853]
  (2S)-2-[5-amino-1-(5-phospho-beta-D-ribosyl)imidazole-4-carboxamido]succinate = 5-amino-1-(5-phospho-beta-D-ribosyl)imidazole-4-carboxamide + fumarate [RHEA:23920]

Sub-pathway: formate from 10-formyl-5,6,7,8-tetrahydrofolate
Step 1 of 1: formyltetrahydrofolate deformylase (EC 3.5.1.10). Genes: purU (AWC18_10660, A0A1X1ZBX5)
  (6R)-10-formyltetrahydrofolate + H2O = (6S)-5,6,7,8-tetrahydrofolate + formate + H(+) [RHEA:19833]
